Organism: Staphylococcus aureus subsp. aureus USA300. Proteins placed by automatic annotation (unreviewed entries).

Sub-pathway: D-glyceraldehyde 3-phosphate and acetaldehyde from 2-deoxy-alpha-D-ribose 1-phosphate
Step 2 of 2: deoxyribose-phosphate aldolase (EC 4.1.2.4). Genes: deoC (SAUSA300_2090, A0A0H2XFP3), deoC (SAUSA300_0140, A0A0H2XIA2)
  2-deoxy-D-ribose 5-phosphate = D-glyceraldehyde 3-phosphate + acetaldehyde [RHEA:12821]

Pathway: 2-deoxy-D-ribose 1-phosphate degradation (carbohydrate degradation) in Staphylococcus aureus subsp. aureus USA300.
